Pyruvate metabolism - Laccaria bicolor
KEGG pathway lbc00620
Organism: Laccaria bicolor (Eukaryotes > Fungi > Basidiomycetes > Agaricomycetes)
Derived from the reference map by orthology, which does not show that the pathway is active here.
Class: Metabolism > Carbohydrate metabolism

## Pyruvate oxidation, pyruvate => acetyl-CoA (module M00307, complete in this genome)
1) Pyruvate + Thiamin diphosphate => 2-(alpha-Hydroxyethyl)thiamine diphosphate. Pyruvate + Thiamin diphosphate <=> 2-(alpha-Hydroxyethyl)thiamine diphosphate + CO2 (R00014, EC 1.2.4.1). Catalysed by pyruvate dehydrogenase E1 component subunit alpha: LACBIDRAFT_298422; pyruvate dehydrogenase E1 component subunit beta: LACBIDRAFT_188842.
2) 2-(alpha-Hydroxyethyl)thiamine diphosphate + Enzyme N6-(lipoyl)lysine <=> [Dihydrolipoyllysine-residue acetyltransferase] S-acetyldihydrolipoyllysine + Thiamin diphosphate (R03270, EC 1.2.4.1). Catalysed by pyruvate dehydrogenase E1 component subunit alpha: LACBIDRAFT_298422; pyruvate dehydrogenase E1 component subunit beta: LACBIDRAFT_188842.
3) [Dihydrolipoyllysine-residue acetyltransferase] S-acetyldihydrolipoyllysine <=> Acetyl-CoA + Enzyme N6-(dihydrolipoyl)lysine. Acetyl-CoA + Enzyme N6-(dihydrolipoyl)lysine <=> CoA + [Dihydrolipoyllysine-residue acetyltransferase] S-acetyldihydrolipoyllysine (R02569, EC 2.3.1.12). Catalysed by pyruvate dehydrogenase E2 component (dihydrolipoyllysine-residue acetyltransferase): LACBIDRAFT_378984.
Alternative to steps 1-3: Pyruvate => Acetyl-CoA. Pyruvate + CoA + NAD+ <=> Acetyl-CoA + CO2 + NADH + H+ (R00209, EC 1.2.1.104). Catalysed by pyruvate dehydrogenase E1 component subunit alpha: LACBIDRAFT_298422; pyruvate dehydrogenase E1 component subunit beta: LACBIDRAFT_188842; dihydrolipoyl dehydrogenase: LACBIDRAFT_182385; pyruvate dehydrogenase E2 component (dihydrolipoyllysine-residue acetyltransferase): LACBIDRAFT_378984.
4) Enzyme N6-(dihydrolipoyl)lysine <=> Enzyme N6-(lipoyl)lysine. Enzyme N6-(dihydrolipoyl)lysine + NAD+ <=> Enzyme N6-(lipoyl)lysine + NADH + H+ (R07618, EC 1.8.1.4). Catalysed by dihydrolipoyl dehydrogenase: LACBIDRAFT_182385.

## Further reactions
(S)-Malate <=> Pyruvate + CO2. (S)-Malate + NADP+ <=> Pyruvate + CO2 + NADPH + H+ (R00216, EC 1.1.1.40). Catalysed by malate dehydrogenase (oxaloacetate-decarboxylating)(NADP+): LACBIDRAFT_188199, LACBIDRAFT_297458.
Oxaloacetate <=> (S)-Malate. (S)-Malate + NAD+ <=> Oxaloacetate + NADH + H+ (R00342, EC 1.1.1.37). Catalysed by malate dehydrogenase: LACBIDRAFT_185536, LACBIDRAFT_326114.
Phosphoenolpyruvate => Pyruvate. ATP + Pyruvate <=> ADP + Phosphoenolpyruvate (R00200, EC 2.7.1.40). Catalysed by pyruvate kinase: LACBIDRAFT_301694.
Acetyl-CoA => Acetate. Acetyl-CoA + H2O <=> CoA + Acetate (R00227, EC 3.1.2.1). Catalysed by acetyl-CoA hydrolase: LACBIDRAFT_252427.
Acetate <=> Acetyl adenylate. ATP + Acetate <=> Diphosphate + Acetyl adenylate (R00316, EC 6.2.1.1). Catalysed by acetyl-CoA synthetase: LACBIDRAFT_185985.
Acetyl adenylate <=> Acetyl-CoA. Acetyl adenylate + CoA <=> AMP + Acetyl-CoA (R00236, EC 6.2.1.1). Catalysed by acetyl-CoA synthetase: LACBIDRAFT_185985.
Acetyl-CoA => Acetoacetyl-CoA. 2 Acetyl-CoA <=> CoA + Acetoacetyl-CoA (R00238, EC 2.3.1.9). Catalysed by acetyl-CoA C-acetyltransferase: THIK-5 (LACBIDRAFT_311721).
Acetyl-CoA => (R)-2-Hydroxybutane-1,2,4-tricarboxylate. Acetyl-CoA + H2O + 2-Oxoglutarate <=> (R)-2-Hydroxybutane-1,2,4-tricarboxylate + CoA (R00271, EC 2.3.3.14). Catalysed by homocitrate synthase: LACBIDRAFT_291144.
Acetyl-CoA => (S)-Malate. (S)-Malate + CoA <=> Acetyl-CoA + H2O + Glyoxylate (R00472, EC 2.3.3.9). Catalysed by malate synthase: LACBIDRAFT_314107.
(S)-Malate <=> Pyruvate. (S)-Malate + NAD+ <=> Pyruvate + CO2 + NADH + H+ (R00214, EC 1.1.1.38). Catalysed by malate dehydrogenase (oxaloacetate-decarboxylating): LACBIDRAFT_240874, LACBIDRAFT_255070, LACBIDRAFT_255095.
Pyruvate => Oxaloacetate. ATP + Pyruvate + HCO3- <=> ADP + Orthophosphate + Oxaloacetate (R00344, EC 6.4.1.1). Catalysed by pyruvate carboxylase: PYC (LACBIDRAFT_185474).
Acetyl-CoA => Malonyl-CoA. ATP + Acetyl-CoA + HCO3- <=> ADP + Orthophosphate + Malonyl-CoA (R00742, EC 6.4.1.2). Catalysed by acetyl-CoA carboxylase / biotin carboxylase 1: ACC1 (LACBIDRAFT_187554).
Acetyl-CoA => alpha-Isopropylmalate. alpha-Isopropylmalate + CoA <=> Acetyl-CoA + 3-Methyl-2-oxobutanoic acid + H2O (R01213, EC 2.3.3.13). Catalysed by 2-isopropylmalate synthase: LACBIDRAFT_244298.
(R)-Lactate => Pyruvate. (R)-Lactate + 2 Ferricytochrome c <=> Pyruvate + 2 Ferrocytochrome c + 2 H+ (R00197, EC 1.1.2.4). Catalysed by D-lactate dehydrogenase (cytochrome): LACBIDRAFT_151694.
Pyruvate => (R)-Lactate. Pyruvate + (R)-2-Hydroxyglutarate <=> (R)-Lactate + 2-Oxoglutarate (R11593, EC 1.1.99.40). Catalysed by (R)-2-hydroxyglutarate---pyruvate transhydrogenase: LACBIDRAFT_175753.
(R)-Lactate <=> Pyruvate. (R)-Lactate + NAD+ <=> Pyruvate + NADH + H+ (R00704, EC 1.1.1.28). Catalysed by D-lactate dehydrogenase: LACBIDRAFT_248110.
Oxaloacetate <=> Phosphoenolpyruvate. ATP + Oxaloacetate <=> ADP + Phosphoenolpyruvate + CO2 (R00341, EC 4.1.1.49). Catalysed by phosphoenolpyruvate carboxykinase (ATP): LACBIDRAFT_234370.
Phosphoenolpyruvate => Pyruvate. Nucleoside triphosphate + Pyruvate <=> NDP + Phosphoenolpyruvate (R02320, EC 2.7.1.40). Catalysed by pyruvate kinase: LACBIDRAFT_301694.
(S)-Malate <=> Fumarate. (S)-Malate <=> Fumarate + H2O (R01082, EC 4.2.1.2). Catalysed by fumarate hydratase, class II: LACBIDRAFT_300776.
(S)-Lactate => Pyruvate. (S)-Lactate + 2 Ferricytochrome c <=> Pyruvate + 2 Ferrocytochrome c + 2 H+ (R00196, EC 1.1.2.3). Catalysed by L-lactate dehydrogenase (cytochrome): LACBIDRAFT_296363, LACBIDRAFT_300783.
(S)-Lactate => Acetate. (S)-Lactate + Oxygen <=> Acetate + CO2 + H2O (R00319, EC 1.13.12.4). Catalysed by lactate 2-monooxygenase: LACBIDRAFT_230911.
Acetaldehyde <=> Acetate. Acetaldehyde + NAD+ + H2O <=> Acetate + NADH + H+ (R00710, EC 1.2.1.3). Catalysed by aldehyde dehydrogenase (NAD+): LACBIDRAFT_188764, LACBIDRAFT_189092, LACBIDRAFT_191009, LACBIDRAFT_256254, LACBIDRAFT_307566, LACBIDRAFT_392399; aldehyde dehydrogenase family 7 member A1: LACBIDRAFT_248281.
Ethanol <=> Acetaldehyde. Ethanol + NAD+ <=> Acetaldehyde + NADH + H+ (R00754, EC 1.1.1.1). Catalysed by S-(hydroxymethyl)glutathione dehydrogenase / alcohol dehydrogenase: LACBIDRAFT_292173; alcohol dehydrogenase, propanol-preferring: LACBIDRAFT_179500, LACBIDRAFT_324584.
(R)-S-Lactoylglutathione => (R)-Lactate. (R)-S-Lactoylglutathione + H2O <=> Glutathione + (R)-Lactate (R01736, EC 3.1.2.6). Catalysed by hydroxyacylglutathione hydrolase: LACBIDRAFT_183753.
(R)-Lactaldehyde <=> Methylglyoxal. (R)-Lactaldehyde + NAD+ <=> Methylglyoxal + NADH + H+ (R02527, EC 1.1.1.79). Catalysed by glyoxylate/hydroxypyruvate reductase: LACBIDRAFT_310262.
(R)-S-Lactoylglutathione <=> Methylglyoxal. (R)-S-Lactoylglutathione <=> Glutathione + Methylglyoxal (R02530, EC 4.4.1.5). Catalysed by lactoylglutathione lyase: LACBIDRAFT_172709.

## Compounds on the reference map, across all species
Pyruvate; Acetyl-CoA; Acetate; Oxaloacetate; Succinate; Formate; Thiamin diphosphate; Phosphoenolpyruvate; Malonyl-CoA; Acetaldehyde; Fumarate; (S)-Malate; (S)-Lactate; Acetyl phosphate; (R)-Lactate; Acetoacetyl-CoA; (S)-Lactaldehyde; Ethanol; Methylglyoxal; (R)-Lactaldehyde; (R)-2-Hydroxybutane-1,2,4-tricarboxylate; (R)-2-Ethylmalate; alpha-Isopropylmalate; Acetylenedicarboxylate; (R)-S-Lactoylglutathione; 2-Hydroxyethylenedicarboxylate; 2-(alpha-Hydroxyethyl)thiamine diphosphate; Acetyl adenylate; 2-Propylmalate; Enzyme N6-(lipoyl)lysine; Enzyme N6-(dihydrolipoyl)lysine; [Dihydrolipoyllysine-residue acetyltransferase] S-acetyldihydrolipoyllysine

## Modules complete in this genome
Pyruvate oxidation, pyruvate => acetyl-CoA (M00307)

## Related pathways
Glycolysis / Gluconeogenesis; Citrate cycle (TCA cycle); Fatty acid biosynthesis; Alanine, aspartate and glutamate metabolism; Glycine, serine and threonine metabolism; Valine, leucine and isoleucine biosynthesis; Lysine biosynthesis; Glyoxylate and dicarboxylate metabolism; Propanoate metabolism; Butanoate metabolism; Nicotinate and nicotinamide metabolism
